Succinyl-CoA degradation in Heterotrigona itama

Class: Ketone metabolism. Proteins placed by automatic annotation (unreviewed entries).

Other members. Genes: MHI_LOCUS244164 (A0A6V7GZK0)
